Organism: Magnolia biondii
Source: MapMan bin assignment (PLAZA 5.0)

Genes assigned to this bin (1):
- MBI02_g21869_MAGBIO

MapMan bin: Photosynthesis > photophosphorylation > ATP synthase complex > peripheral CF1 subcomplex > subunit gamma
Identifier: 1.1.9.2.3
Parent bin: Photosynthesis > photophosphorylation > ATP synthase complex > peripheral CF1 subcomplex
